Pathway: Other types of O-glycan biosynthesis - Actinomyces capricornis
KEGG pathway acap00514
Organism: Actinomyces capricornis (Prokaryotes > Bacteria > Actinomycetota > Actinomyces)
Derived from the reference map by orthology, which does not show that the pathway is active here.
Class: Metabolism > Glycan biosynthesis and metabolism

O-linked glycosylation is the attachment of monosaccharides to the hydroxyl groups of amino acids, mostly serine and threonine, and is found in eukaryotes, archaea and bacteria. O-glycans exhibit diverse types of modifications where the innermost monosaccharide is N-acetylgalactosamine (map00512), mannose in mammals (map00515), and others (this map) including N-acetylglucosamine, fucose, glucose, galactose, mannose in yeast and arabinose in plants.

Reactions
- Dolichyl phosphate D-mannose + [Protein]-L-serine <=> Dolichyl phosphate + G13027 (R07620, EC 2.4.1.109). Catalysed by dolichyl-phosphate-mannose-protein mannosyltransferase: MANAM107_08030.
